MapMan bin: Phytohormone action > gibberellin > biosynthesis
Species: Phyllostachys edulis
Database: MapMan bin assignment (PLAZA 5.0)
Identifier: 11.6.1
Parent bin: Phytohormone action > gibberellin
Child terms with annotated genes: Phytohormone action > gibberellin > biosynthesis > ent-copalyl diphosphate synthase (3); Phytohormone action > gibberellin > biosynthesis > ent-kaurene synthase (2); Phytohormone action > gibberellin > biosynthesis > ent-kaurene oxidase (5); Phytohormone action > gibberellin > biosynthesis > ent-kaurenoic acid oxidase (1); Phytohormone action > gibberellin > biosynthesis > gibberellin 20-oxidase (7); Phytohormone action > gibberellin > biosynthesis > gibberellin 3-oxidase (3)

Phytohormone action > gibberellin > biosynthesis > ent-copalyl diphosphate synthase (3):
- PH02Gene47426
- PH02Gene46608
- PH02Gene49217

Phytohormone action > gibberellin > biosynthesis > ent-kaurene synthase (2):
- PH02Gene01757
- PH02Gene01756

Phytohormone action > gibberellin > biosynthesis > ent-kaurene oxidase (5):
- PH02Gene31829
- PH02Gene17101
- PH02Gene46586
- PH02Gene31831
- PH02Gene31832

Phytohormone action > gibberellin > biosynthesis > ent-kaurenoic acid oxidase (1):
PH02Gene46349

Phytohormone action > gibberellin > biosynthesis > gibberellin 20-oxidase (7):
PH02Gene07881, PH02Gene08927, PH02Gene10705, PH02Gene15516, PH02Gene21310, PH02Gene26108, PH02Gene40136

Phytohormone action > gibberellin > biosynthesis > gibberellin 3-oxidase (3):
- PH02Gene09039
- PH02Gene30496
- PH02Gene43670
